Glyoxylate cycle in Ruegeria marisrubri

Class: Carbohydrate metabolism. Proteins placed by automatic annotation (unreviewed entries).

Sub-pathway: (S)-malate from isocitrate
Step 2 of 2: malate synthase (EC 2.3.3.9). Genes: glcB (AVO45_09920, A0A0X3TP43)
  glyoxylate + acetyl-CoA + H2O = (S)-malate + CoA + H(+) [RHEA:18181]
